Organism: Kitasatospora cheerisanensis KCTC 2395. Proteins placed by automatic annotation (unreviewed entries).

Member: glycerol-3-phosphate dehydrogenase [NAD(P)(+)] (EC 1.1.1.94); glycerol-3-phosphate dehydrogenase (NAD(+)) (EC 1.1.1.8). Genes: gpsA (KCH_51900, A0A066YSS9)
  sn-glycerol 3-phosphate + NAD(+) = dihydroxyacetone phosphate + NADH + H(+) [RHEA:11092]
  sn-glycerol 3-phosphate + NADP(+) = dihydroxyacetone phosphate + NADPH + H(+) [RHEA:11096]

Pathway: glycerophospholipid metabolism (membrane lipid metabolism) in Kitasatospora cheerisanensis KCTC 2395.
